Target: hsa-miR-192-5p
Organism: Homo sapiens
Evidence: text mining, prediction, high-throughput screens or automatic expansion of pathway diagrams; not curated as such by hand
Identifier: MIMAT0000222

Text-mined or predicted regulation:
Transcription factors without a cited paper, each regulates transcription of hsa-miR-192-5p: TAL1 [ENCODE]